# RNA processing > RNA splicing > U2-type-intron-specific major spliceosome > U5 small nuclear ribonucleoprotein particle (snRNP) > PRPF6/PRP1/STA1 protein component

Organism: Chondrus crispus
Source: MapMan bin assignment (Mercator4 X4, Ensembl Plants 39)

Genes assigned to this bin (1):
- CHC_T00010288001 (similar to PRP6 pre-mRNA splicing factor 6 homolog)

Identifier: 16.4.1.4.5
Parent bin: RNA processing > RNA splicing > U2-type-intron-specific major spliceosome > U5 small nuclear ribonucleoprotein particle (snRNP)
